Phosphate bond hydrolysis by NUDT proteins

Organism: Bos taurus
Source: Reactome R-BTA-2393930; GO: nucleobase-containing small molecule metabolic process (GO:0055086)

Inferred computationally, by protein orthology, from the curated human pathway; names of forms and residue numbers follow that pathway's proteins.

References, PMID: 20385596, 16378245, 12948489, 12427752, 15581572, 22556419

Part of: Purine catabolism

Steps (the source gives no order):

(1) NUDT16 hydrolyses dIDP to dIMP
Equation: H2O + dIDP -> H+ + Pi + dIMP
Compartment: nucleoplasm
Enzyme or catalyst: NUDT16 dimer, dIDP phosphatase activity
Activators (+): Mg2+
Where:
  dIDP = 2'-deoxyinosine 5'-diphosphate(3-)
  dIMP = 2'-deoxyinosine 5'-phosphate(2-)
  NUDT16 dimer = complex of 2 NUDT16
References, PMID: 20385596, 17567574

(2) Mitochondrial NUDT9 hydrolyses ADP-ribose to R5P and AMP
Equation: ADP-Rib + H2O -> R5P + AMP + 2 H+
Compartment: mitochondrial matrix
Enzyme or catalyst: NUDT9, ADP-ribose diphosphatase activity (active unit: NUDT9-1) (EC 3.6.1.13)
Where:
  ADP-Rib = ADP-D-ribose(2-)
  R5P = D-ribofuranose 5-phosphate(2-)
  NUDT9 = complex of 2 Mg2+, NUDT9-1
References, PMID: 12948489, 12427752

(3) NUDT15 hydrolyses 8-oxo-dGTP to 8-oxo-dGMP
Equation: H2O + 8-oxo-dGTP(4-) -> PPi + 8-oxo-dGMP(2-) + H+
Compartment: cytosol
Enzyme or catalyst: NUDT15, 8-oxo-7,8-dihydrodeoxyguanosine triphosphate pyrophosphatase activity (EC 3.6.1.55)
References, PMID: 12767940, 22556419

(4) NUDT1 hydrolyzes N6-methyl-ATP to N6-methyl-AMP
Equation: H2O + N(6)-methyl-ATP(4-) -> PPi + N(6)-methyl-AMP(2-) + H+
Compartment: cytosol
Enzyme or catalyst: NUDT1, hydrolase activity, acting on acid anhydrides, in phosphorus-containing anhydrides (EC 3.6.1)
Where:
  NUDT1 = any of NUDT1p18:Mg2+, NUDT1p21:Mg2+, NUDT1p22:Mg2+, NUDT1p26:Mg2+
  NUDT1p18:Mg2+ = complex of NUDT1-4, Mg2+
  NUDT1p21:Mg2+ = complex of NUDT1(27-197), Mg2+
  NUDT1p22:Mg2+ = complex of Mg2+, NUDT1-2
  NUDT1p26:Mg2+ = complex of NUDT1(1-197), Mg2+
References, PMID: 7782328, 10536140, 8226881, 15133035, 22556419, 32144205
Leads on, in another pathway, to: Deamination of N6-methyl-AMP to form IMP (in Purine salvage); PPA1 hydrolyzes pyrophosphate to orthophosphate (in Cytosolic tRNA aminoacylation)

(5) NUDT16 hydrolyses IDP to IMP
Equation: IDP + H2O -> H+ + Pi + IMP
Compartment: nucleoplasm
Enzyme or catalyst: NUDT16 dimer, IDP phosphatase activity (EC 3.6.1.64)
Activators (+): Mg2+
References, PMID: 20385596, 17567574

(6) NUDT1 hydrolyses 2-oxo-ATP to 2-oxo-AMP
Equation: H2O + 2-oxo-ATP(4-) -> 2-oxo-AMP(2-) + PPi + H+
Compartment: cytosol
Enzyme or catalyst: NUDT1, 2-hydroxy-ATP hydrolase activity
References, PMID: 11139615, 7782328, 15133035
Leads on, in another pathway, to: PPA1 hydrolyzes pyrophosphate to orthophosphate (in Cytosolic tRNA aminoacylation)

(7) NUDT15 hydrolyses 8-oxo-dGDP to 8-oxo-dGMP
Equation: 8-oxo-dGDP(3-) + H2O -> Pi + 8-oxo-dGMP(2-) + H+
Compartment: cytosol
Enzyme or catalyst: NUDT15, 8-oxo-dGDP phosphatase activity (EC 3.6.1.58)
References, PMID: 22556419

(8) NUDT1 hydrolyzes N6-methyl-dATP to N6-methyl-dAMP
Equation: H2O + N(6)-methyl-dATP(4-) -> N(6)-methyl-dAMP(2-) + PPi + H+
Compartment: cytosol
Enzyme or catalyst: NUDT1, hydrolase activity, acting on acid anhydrides, in phosphorus-containing anhydrides (EC 3.6.1)
References, PMID: 7782328, 10536140, 8226881, 15133035, 22556419, 32144205
Leads on, in another pathway, to: PPA1 hydrolyzes pyrophosphate to orthophosphate (in Cytosolic tRNA aminoacylation); MAPDA hydrolyzes N6-methyl-dAMP to dIMP and methylamine (in Purine salvage)

(9) NUDT1 hydrolyses 8-oxo-dATP to 8-oxo-dAMP
Equation: H2O + 8-oxo-dATP(4-) -> PPi + 8-oxo-dAMP(2-) + H+
Compartment: cytosol
Enzyme or catalyst: NUDT1, 8-oxo-(d)RTP hydrolase activity (EC 3.6.1.9)
References, PMID: 7782328, 10536140, 12857738, 15133035, 10373420
Leads on, in another pathway, to: PPA1 hydrolyzes pyrophosphate to orthophosphate (in Cytosolic tRNA aminoacylation)

(10) NUDT18 hydrolyses 8-oxo-GDP to 8-oxo-GMP
Equation: H2O + 8-oxo-GDP(3-) -> Pi + 8-oxo-GMP(2-) + H+
Compartment: cytosol
Enzyme or catalyst: NUDT18-1, 8-oxo-GDP phosphatase activity (EC 3.6.1.58)
References, PMID: 22556419

(11) NUDT18 hydrolyses 8-oxo-dGDP to 8-oxo-dGMP
Equation: 8-oxo-dGDP(3-) + H2O -> Pi + 8-oxo-dGMP(2-) + H+
Compartment: cytosol
Enzyme or catalyst: NUDT18-1, 8-oxo-dGDP phosphatase activity (EC 3.6.1.58)
References, PMID: 22556419

(12) NUDT1 hydrolyzes O6-methyl-dGTP to O6-methyl-dGMP
Equation: H2O + O(6)-methyl-dGTP(4-) -> O(6)-methyl-dGMP(2-) + PPi + H+
Compartment: cytosol
Enzyme or catalyst: NUDT1, hydrolase activity, acting on acid anhydrides, in phosphorus-containing anhydrides (EC 3.6.1)
References, PMID: 7782328, 10536140, 8226881, 30304478, 15133035, 22556419
Leads on, in another pathway, to: PPA1 hydrolyzes pyrophosphate to orthophosphate (in Cytosolic tRNA aminoacylation)

(13) Cytosolic NUDT5 hydrolyses ADP-ribose to R5P and AMP
Equation: H2O + ADP-D-ribose -> R5P + AMP + 2 H+
Compartment: cytosol
Enzyme or catalyst: NUDT5 dimer, ADP-ribose diphosphatase activity (active unit: F1MMR8) (EC 3.6.1.13)
Where:
  NUDT5 dimer = complex of 6 Mg2+, 2 F1MMR8
References, PMID: 17052728, 21389046, 18462755

(14) ADPRM hydrolyses ADP-ribose to R5P and AMP
Equation: H2O + ADP-D-ribose -> R5P + AMP + 2 H+
Compartment: cytosol
Enzyme or catalyst: ADPRM:Mn2+, ADP-ribose diphosphatase activity (EC 3.6.1.13)
Where:
  ADPRM:Mn2+ = complex of Mn2+, G3MYD8
References, PMID: 25692488

(15) NUDT18 hydrolyses 8-oxo-dADP to 8-oxo-dAMP
Equation: 8-oxo-dADP(3-) + H2O -> Pi + 8-oxo-dAMP(2-) + H+
Compartment: cytosol
Enzyme or catalyst: NUDT18-1, 8-hydroxy-dADP phosphatase activity
References, PMID: 22556419

(16) NUDT1 hydrolyses 8-oxo-dGTP to 8-oxo-dGMP
Equation: H2O + 8-oxo-dGTP(4-) -> PPi + 8-oxo-dGMP(2-) + H+
Compartment: cytosol
Enzyme or catalyst: NUDT1, 8-oxo-7,8-dihydrodeoxyguanosine triphosphate pyrophosphatase activity (EC 3.6.1.55)
References, PMID: 7782328, 10536140, 12857738, 8226881, 15133035, 22556419

(17) NUDT1 hydrolyses 2-oxo-dATP to 2-oxo-dAMP
Equation: H2O + 2-oxo-dATP(4-) -> 2-oxo-dAMP(2-) + PPi + H+
Compartment: cytosol
Enzyme or catalyst: NUDT1, 2-hydroxy-dATP hydrolase activity
Where:
  2-oxo-dATP(4-) = 2-hydroxy-dATP(4-)
  2-oxo-dAMP(2-) = 2-hydroxy-dAMP(2-)
References, PMID: 7782328, 10536140, 11756418, 12857738, 15133035, 10373420
Leads on, in another pathway, to: PPA1 hydrolyzes pyrophosphate to orthophosphate (in Cytosolic tRNA aminoacylation)

Genes (7): F1MMR8, G3MYD8, NUDT1, NUDT15, NUDT16, NUDT18, NUDT9